Pathway: Glutathione metabolism - Collimonas pratensis
KEGG pathway cpra00480
Organism: Collimonas pratensis (Prokaryotes > Bacteria > Betaproteobacteria > Collimonas)
Derived from the reference map by orthology, which does not show that the pathway is active here.
Class: Metabolism > Metabolism of other amino acids

[Glutathione biosynthesis, glutamate => glutathione (module M00118, complete in this genome)]
Step 1: L-Glutamate => gamma-L-Glutamyl-L-cysteine. ATP + L-Glutamate + L-Cysteine <=> ADP + Orthophosphate + gamma-L-Glutamyl-L-cysteine (R00894, EC 6.3.2.2). Catalysed by glutamate---cysteine ligase: gshA (CPter91_1065), gshA (CPter91_5167); glutamate---cysteine ligase / carboxylate-amine ligase: CPter91_1129.
Step 2: gamma-L-Glutamyl-L-cysteine => Glutathione. ATP + gamma-L-Glutamyl-L-cysteine + Glycine <=> ADP + Orthophosphate + Glutathione (R00497, EC 6.3.2.3). Catalysed by glutathione synthase: gshB (CPter91_5166).

[Further reactions]
* 5-Oxoproline => L-Glutamate. ATP + 5-Oxoproline + 2 H2O <=> ADP + Orthophosphate + L-Glutamate (R00251, EC 3.5.2.9). Catalysed by 5-oxoprolinase (ATP-hydrolysing) subunit A: CPter91_5195; 5-oxoprolinase (ATP-hydrolysing) subunit B: CPter91_5193; 5-oxoprolinase (ATP-hydrolysing) subunit C: CPter91_5194.
* NADPH + Glutathione disulfide => NADP+ + Glutathione. 2 Glutathione + NADP+ <=> Glutathione disulfide + NADPH + H+ (R00115, EC 1.8.1.7). Catalysed by glutathione reductase (NADPH): CPter91_2872.
* Glutathione => Glutathione disulfide. Hydrogen peroxide + 2 Glutathione <=> Glutathione disulfide + 2 H2O (R00274, EC 1.11.1.9). Catalysed by glutathione peroxidase: CPter91_0873.
* Glutathione => Cys-Gly + L-Glutamate. Glutathione + H2O <=> Cys-Gly + L-Glutamate (R00494, EC 3.4.19.13). Catalysed by gamma-glutamyltranspeptidase / glutathione hydrolase: ggt (CPter91_1105), CPter91_2234, ggt (CPter91_4762).
* Cys-Gly => Glycine + L-Cysteine. Cys-Gly + H2O <=> L-Cysteine + Glycine (R00899, EC 3.4.11.1, 3.4.11.2). Catalysed by leucyl aminopeptidase: CPter91_4346; aminopeptidase N: pepN (CPter91_1161).
* Glutathione + L-Amino acid => (5-L-Glutamyl)-L-amino acid + Cys-Gly. Glutathione + L-Amino acid <=> Cys-Gly + (5-L-Glutamyl)-L-amino acid (R01262, EC 2.3.2.2). Catalysed by gamma-glutamyltranspeptidase / glutathione hydrolase: ggt, CPter91_2234.
* RX + Glutathione => R-S-Glutathione. RX + Glutathione <=> Halide + R-S-Glutathione (R03522, EC 2.5.1.18). Catalysed by glutathione S-transferase: CPter91_0014, gstB (CPter91_0036), CPter91_0086, CPter91_0117, CPter91_0125, CPter91_0575, CPter91_1739, CPter91_2151, CPter91_2228, CPter91_2714, CPter91_2728, CPter91_2729, CPter91_3065, CPter91_4788, CPter91_5009, CPter91_5229.
* R-S-Glutathione => R-S-Cysteinylglycine + L-Glutamate. R-S-Glutathione + H2O <=> R-S-Cysteinylglycine + L-Glutamate (R03916, EC 2.3.2.2). Catalysed by gamma-glutamyltranspeptidase / glutathione hydrolase: ggt, CPter91_2234.
* R-S-Cysteinylglycine => S-Substituted L-cysteine + Glycine. R-S-Cysteinylglycine + H2O <=> S-Substituted L-cysteine + Glycine (R04951, EC 3.4.11.1, 3.4.11.2). Catalysed by leucyl aminopeptidase: CPter91_4346; aminopeptidase N: pepN.
* Glutathione <=> Cys-Gly + 5-Oxoproline (R11861, EC 4.3.2.7). Catalysed by glutathione-specific gamma-glutamylcyclotransferase: CPter91_3768.
* Glutathione => Glutathione disulfide. 2 Glutathione + ROOH <=> Glutathione disulfide + H2O + ROH (R12578, EC 1.11.1.27). Catalysed by glutaredoxin/glutathione-dependent peroxiredoxin: CPter91_4908.
* NADP+ => NADPH. Isocitrate + NADP+ <=> 2-Oxoglutarate + CO2 + NADPH + H+ (R00267, EC 1.1.1.42). Catalysed by isocitrate dehydrogenase: icd (CPter91_1201), CPter91_1692.
* NADP+ => NADPH. 6-Phospho-D-gluconate + NADP+ <=> D-Ribulose 5-phosphate + CO2 + NADPH + H+ (R01528, EC 1.1.1.44). Catalysed by 6-phosphogluconate dehydrogenase: gnd (CPter91_2222).
* NADP+ => NADPH. beta-D-Glucose 6-phosphate + NADP+ <=> D-Glucono-1,5-lactone 6-phosphate + NADPH + H+ (R02736, EC 1.1.1.363, 1.1.1.49). Catalysed by glucose-6-phosphate 1-dehydrogenase: zwf (CPter91_2553), zwf (CPter91_3522), zwf (CPter91_3529).
* Putrescine => Spermidine. S-Adenosylmethioninamine + Putrescine <=> 5'-Methylthioadenosine + Spermidine (R01920, EC 2.5.1.16). Catalysed by spermidine synthase: speE (CPter91_1216), CPter91_4282.
* Cadaverine => Aminopropylcadaverine. S-Adenosylmethioninamine + Cadaverine <=> 5'-Methylthioadenosine + Aminopropylcadaverine (R08359, EC 2.5.1.16). Catalysed by spermidine synthase: speE, CPter91_4282.

[Compounds on the reference map, across all species]
NADPH; NADP+; Acetyl-CoA; L-Glutamate; Glycine; Glutathione; Ascorbate; L-Ornithine; L-Cysteine; Glutathione disulfide; Putrescine; L-Amino acid; Spermidine; gamma-L-Glutamyl-L-cysteine; Spermine; RX; Cys-Gly; Cadaverine; 5-Oxoproline; Trypanothione; R-S-Glutathione; Trypanothione disulfide; Bis-gamma-glutamylcystine; (5-L-Glutamyl)-L-amino acid; Dehydroascorbate; S-Substituted L-cysteine; S-Substituted N-acetyl-L-cysteine; R-S-Cysteinylglycine; Glutathionylspermidine; Glutathionylspermine; Bis(glutathionyl)spermine; Bis(glutathionyl)spermine disulfide; Aminopropylcadaverine; Glutathionylaminopropylcadaverine; Homotrypanothione; Homotrypanothione disulfide; Tryparedoxin; Tryparedoxin disulfide

[Modules complete in this genome]
* Glutathione biosynthesis, glutamate => glutathione (M00118)

[Related pathways]
* Arginine biosynthesis; Alanine, aspartate and glutamate metabolism; Cysteine and methionine metabolism; Taurine and hypotaurine metabolism; Cyanoamino acid metabolism
